# Pyrimidine metabolism - Pseudoduganella chitinolytica
KEGG pathway tct00240
Organism: Pseudoduganella chitinolytica (Prokaryotes > Bacteria > Betaproteobacteria > Pseudoduganella)
Genes are placed on KEGG's reference pathway by orthology. The organism may not use every step.
Class: Metabolism > Nucleotide metabolism

[Pyrimidine degradation, uracil => beta-alanine, thymine => 3-aminoisobutanoate (module M00046, complete in this genome)]
Step 1: Uracil <=> 5,6-Dihydrouracil. 5,6-Dihydrouracil + NAD+ <=> Uracil + NADH + H+ (R00977, EC 1.3.1.1). Catalysed by dihydropyrimidine dehydrogenase (NAD+) subunit PreT: PX653_15370; dihydropyrimidine dehydrogenase (NAD+) subunit PreA: preA (PX653_15365).
Step 2: 5,6-Dihydrouracil <=> 3-Ureidopropionate. 5,6-Dihydrouracil + H2O <=> 3-Ureidopropionate (R02269, EC 3.5.2.2). Catalysed by dihydropyrimidinase: hydA (PX653_15355).
Step 3: 3-Ureidopropionate => beta-Alanine. 3-Ureidopropionate + H2O <=> beta-Alanine + CO2 + Ammonia (R00905, EC 3.5.1.6). Catalysed by beta-ureidopropionase / N-carbamoyl-L-amino-acid hydrolase: PX653_15350.
Step 4: New starting compound: Thymine <=> (R)-5,6-Dihydrothymine. (R)-5,6-Dihydrothymine + NAD+ <=> Thymine + NADH + H+ (R11026, EC 1.3.1.1). Catalysed by dihydropyrimidine dehydrogenase (NAD+) subunit PreT: PX653_15370; dihydropyrimidine dehydrogenase (NAD+) subunit PreA: preA.
Step 5: (R)-5,6-Dihydrothymine <=> (R)-3-Ureidoisobutyrate. (R)-5,6-Dihydrothymine + H2O <=> (R)-3-Ureidoisobutyrate (R03055, EC 3.5.2.2). Catalysed by dihydropyrimidinase: hydA.
Step 6: (R)-3-Ureidoisobutyrate => (R)-3-Amino-2-methylpropanoate. (R)-3-Ureidoisobutyrate + H2O <=> (R)-3-Amino-2-methylpropanoate + CO2 + Ammonia (R04666, EC 3.5.1.6). Catalysed by beta-ureidopropionase / N-carbamoyl-L-amino-acid hydrolase: PX653_15350.

[Pyrimidine deoxyribonucleotide biosynthesis, UDP => dTTP (module M00938, complete in this genome)]
Step 1: UDP => dUDP. dUDP + Thioredoxin disulfide + H2O <=> Thioredoxin + UDP (R02018, EC 1.17.4.1). Catalysed by ribonucleoside-diphosphate reductase alpha chain: PX653_17380; ribonucleoside-diphosphate reductase beta chain: PX653_17340, PX653_17375.
Step 2: dUDP <=> dUTP. ATP + dUDP <=> ADP + dUTP (R02331, EC 2.7.4.6). Catalysed by nucleoside-diphosphate kinase: ndk (PX653_01610).
Step 3: dUTP => dUMP. dUTP + H2O <=> dUMP + Diphosphate (R02100, EC 3.6.1.23). Catalysed by dUTP diphosphatase: dut (PX653_27820).
Step 4: dUMP => dTMP. dUMP + 5,10-Methylenetetrahydrofolate <=> Dihydrofolate + dTMP (R02101, EC 2.1.1.45). Catalysed by thymidylate synthase: PX653_07980.
Step 5: dTMP => dTDP. ATP + dTMP <=> ADP + dTDP (R02094, EC 2.7.4.9). Catalysed by dTMP kinase: tmk (PX653_07380).
Step 6: dTDP <=> dTTP. ATP + dTDP <=> ADP + dTTP (R02093, EC 2.7.4.6). Catalysed by nucleoside-diphosphate kinase: ndk.

[Pyrimidine ribonucleotide biosynthesis, UMP => UDP/UTP,CDP/CTP (module M00052, complete in this genome)]
Step 1: UMP <=> UDP. ATP + UMP <=> ADP + UDP (R00158, EC 2.7.4.22). Catalysed by uridylate kinase: pyrH (PX653_05215).
Step 2: UDP <=> UTP. ATP + UDP <=> ADP + UTP (R00156, EC 2.7.4.6). Catalysed by nucleoside-diphosphate kinase: ndk.
Step 3: UTP => CTP. ATP + UTP + Ammonia <=> ADP + Orthophosphate + CTP (R00571, EC 6.3.4.2). Catalysed by CTP synthase: PX653_00535. Alternatively: ATP + UTP + L-Glutamine + H2O <=> ADP + Orthophosphate + CTP + L-Glutamate (R00573, EC 6.3.4.2). Catalysed by CTP synthase: PX653_00535.
Step 4: CTP <=> CDP. ATP + CDP <=> ADP + CTP (R00570, EC 2.7.4.6). Catalysed by nucleoside-diphosphate kinase: ndk.

[Deoxyribonucleotide biosynthesis, ADP/GDP/CDP/UDP => dATP/dGTP/dCTP/dUTP (module M00053, complete in this genome)]
Step 1: ADP => dADP. dADP + Thioredoxin disulfide + H2O <=> Thioredoxin + ADP (R02017, EC 1.17.4.1). Catalysed by ribonucleoside-diphosphate reductase alpha chain: PX653_17380; ribonucleoside-diphosphate reductase beta chain: PX653_17340, PX653_17375.
Step 2: dADP => dATP. ATP + dADP <=> ADP + dATP (R01137, EC 2.7.4.6). Catalysed by nucleoside-diphosphate kinase: ndk.
Step 3: New starting compound: GDP => dGDP. dGDP + Thioredoxin disulfide + H2O <=> GDP + Thioredoxin (R02019, EC 1.17.4.1). Catalysed by ribonucleoside-diphosphate reductase alpha chain: PX653_17380; ribonucleoside-diphosphate reductase beta chain: PX653_17340, PX653_17375.
Step 4: dGDP => dGTP. ATP + dGDP <=> ADP + dGTP (R01857, EC 2.7.4.6). Catalysed by nucleoside-diphosphate kinase: ndk.
Step 5: New starting compound: CDP => dCDP. dCDP + Thioredoxin disulfide + H2O <=> Thioredoxin + CDP (R02024, EC 1.17.4.1). Catalysed by ribonucleoside-diphosphate reductase alpha chain: PX653_17380; ribonucleoside-diphosphate reductase beta chain: PX653_17340, PX653_17375.
Step 6: dCDP <=> dCTP. ATP + dCDP <=> ADP + dCTP (R02326, EC 2.7.4.6). Catalysed by nucleoside-diphosphate kinase: ndk.
Step 7: New starting compound: UDP => dUDP. Reaction R02018 (PX653_17380, PX653_17340, PX653_17375), as in step 1 of module M00938.
Step 8: dUDP <=> dUTP. Reaction R02331 (ndk), as in step 2 of module M00938.

[De novo pyrimidine biosynthesis, glutamine (+ PRPP) => UMP (module M00051, partly present)]
Step 1: L-Glutamine => Carbamoyl phosphate. 2 ATP + L-Glutamine + HCO3- + H2O <=> 2 ADP + Orthophosphate + L-Glutamate + Carbamoyl phosphate (R00575, EC 6.3.5.5). Catalysed by carbamoyl-phosphate synthase large subunit: carB (PX653_10780); carbamoyl-phosphate synthase small subunit: carA (PX653_10785).
Step 2: Carbamoyl phosphate => N-Carbamoyl-L-aspartate. Carbamoyl phosphate + L-Aspartate <=> Orthophosphate + N-Carbamoyl-L-aspartate (R01397, EC 2.1.3.2). Catalysed by aspartate carbamoyltransferase catalytic subunit: PX653_17145.
Step 3: N-Carbamoyl-L-aspartate <=> (S)-Dihydroorotate. (S)-Dihydroorotate + H2O <=> N-Carbamoyl-L-aspartate (R01993, EC 3.5.2.3). Catalysed by dihydroorotase: PX653_17140, pyrC (PX653_20055).
Step 4: (S)-Dihydroorotate <=> Orotate. (S)-Dihydroorotate + Quinone <=> Orotate + Hydroquinone (R01868, EC 1.3.5.2). Catalysed by dihydroorotate dehydrogenase: PX653_27760.
Step 5: Orotate + 5-Phospho-alpha-D-ribose 1-diphosphate <=> Orotidine 5'-phosphate. Orotidine 5'-phosphate + Diphosphate <=> Orotate + 5-Phospho-alpha-D-ribose 1-diphosphate (R01870, EC 2.4.2.10). Catalysed by orotate phosphoribosyltransferase: pyrE (PX653_16830).
Step 6: Orotidine 5'-phosphate => UMP. Orotidine 5'-phosphate <=> UMP + CO2 (R00965, EC 4.1.1.23). Catalysed by orotidine-5'-phosphate decarboxylase: pyrF (PX653_14325).

[Further reactions]
* 3-Oxopropanoate => 3-Hydroxypropanoate. 3-Hydroxypropanoate + NADP+ <=> 3-Oxopropanoate + NADPH + H+ (R09289, EC 1.1.1.-). Catalysed by 3-hydroxy acid dehydrogenase / malonic semialdehyde reductase: PX653_12435.
* Uracil => UMP. UMP + Diphosphate <=> Uracil + 5-Phospho-alpha-D-ribose 1-diphosphate (R00966, EC 2.4.2.9). Catalysed by uracil phosphoribosyltransferase: upp (PX653_07890); pyrimidine operon attenuation protein / uracil phosphoribosyltransferase: pyrR (PX653_17150).
* UMP => Uridine. UMP + H2O <=> Uridine + Orthophosphate (R00963, EC 3.1.3.5). Catalysed by 5'-nucleotidase: PX653_15550; 5'/3'-nucleotidase: surE (PX653_01560).
* Uridine => UMP. ATP + Uridine <=> ADP + UMP (R00964, EC 2.7.1.48). Catalysed by uridine kinase: udk (PX653_08610).
* Uracil <=> Pseudouridine 5'-phosphate. Uracil + D-Ribose 5-phosphate <=> Pseudouridine 5'-phosphate + H2O (R01055, EC 4.2.1.70). Catalysed by pseudouridylate synthase: PX653_15470.
* UMP => Uracil. UMP + H2O <=> Uracil + D-Ribose 5-phosphate (R12955, EC 3.2.2.10). Catalysed by pyrimidine/purine-5'-nucleotide nucleosidase: ppnN (PX653_08255).
* Uridine => UMP. UTP + Uridine <=> UDP + UMP (R00967). Catalysed by uridine kinase: udk.
* Uridine => UMP. GTP + Uridine <=> GDP + UMP (R00968, EC 2.7.1.48). Catalysed by uridine kinase: udk.
* Uridine => UMP. ITP + Uridine <=> IDP + UMP (R00970). Catalysed by uridine kinase: udk.
* Uridine => UMP. dGTP + Uridine <=> dGDP + UMP (R01880). Catalysed by uridine kinase: udk.
* Uridine => UMP. dTTP + Uridine <=> dTDP + UMP (R02097). Catalysed by uridine kinase: udk.
* Uridine => UMP. dCTP + Uridine <=> dCDP + UMP (R02327). Catalysed by uridine kinase: udk.
* Uridine => UMP. dUTP + Uridine <=> dUDP + UMP (R02332). Catalysed by uridine kinase: udk.
* dUMP => dUDP. ATP + dUMP <=> ADP + dUDP (R02098, EC 2.7.4.9). Catalysed by dTMP kinase: tmk.
* dUMP => Deoxyuridine. dUMP + H2O <=> Deoxyuridine + Orthophosphate (R02102, EC 3.1.3.5, 3.1.3.89). Catalysed by 5'-nucleotidase: PX653_15550; 5'/3'-nucleotidase: surE; 5'-nucleotidase: PX653_04300.
* Deoxyuridine => dUMP. ATP + Deoxyuridine <=> ADP + dUMP (R02099, EC 2.7.1.21). Catalysed by thymidine kinase: PX653_08790.
* Deoxyuridine <=> Uracil. Deoxyuridine + Orthophosphate <=> Uracil + 2-Deoxy-D-ribose 1-phosphate (R02484, EC 2.4.2.4). Catalysed by thymidine phosphorylase: deoA (PX653_15440).
* dTMP => Thymidine. dTMP + H2O <=> Thymidine + Orthophosphate (R01569, EC 3.1.3.5, 3.1.3.89). Catalysed by 5'-nucleotidase: PX653_15550; 5'/3'-nucleotidase: surE; 5'-nucleotidase: PX653_04300.
* Thymidine => dTMP. ATP + Thymidine <=> ADP + dTMP (R01567, EC 2.7.1.21). Catalysed by thymidine kinase: PX653_08790.
* dTMP => Thymine. dTMP + H2O <=> Thymine + 2-Deoxy-D-ribose 1-phosphate (R12956, EC 3.2.2.10). Catalysed by pyrimidine/purine-5'-nucleotide nucleosidase: ppnN.
* Thymidine <=> Thymine + 2-Deoxy-D-ribose 1-phosphate. Thymidine + Orthophosphate <=> Thymine + 2-Deoxy-D-ribose 1-phosphate (R01570, EC 2.4.2.4). Catalysed by thymidine phosphorylase: deoA.
* dTTP => dTMP. dTTP + H2O <=> dTMP + Diphosphate (R11323, EC 3.6.1.-). Catalysed by nucleoside triphosphate pyrophosphatase: PX653_26860.
* UTP => UMP. UTP + H2O <=> UMP + Diphosphate (R00662, EC 3.6.1.-). Catalysed by nucleoside triphosphate pyrophosphatase: PX653_26860; UTP pyrophosphatase: PX653_11755.
* CTP => CMP. CTP + H2O <=> CMP + Diphosphate (R00515, EC 3.6.1.-). Catalysed by nucleoside triphosphate pyrophosphatase: PX653_26860.
* CMP => Cytosine. CMP + H2O <=> Cytosine + D-Ribose 5-phosphate (R00510, EC 3.2.2.10). Catalysed by pyrimidine/purine-5'-nucleotide nucleosidase: ppnN.
* Cytosine => Uracil. Cytosine + H2O <=> Uracil + Ammonia (R00974, EC 3.5.4.1). Catalysed by cytosine/creatinine deaminase: PX653_27170.
* Cytidine => CMP. ATP + Cytidine <=> ADP + CMP (R00513, EC 2.7.1.48). Catalysed by uridine kinase: udk.
* CMP => Cytidine. CMP + H2O <=> Cytidine + Orthophosphate (R00511, EC 3.1.3.5). Catalysed by 5'-nucleotidase: PX653_15550; 5'/3'-nucleotidase: surE.
* Cytidine => CMP. UTP + Cytidine <=> UDP + CMP (R00516). Catalysed by uridine kinase: udk.
* CMP <=> CDP. ATP + CMP <=> ADP + CDP (R00512, EC 2.7.4.25). Catalysed by CMP/dCMP kinase: cmk (PX653_13725).
* dCTP => dCMP. dCTP + H2O <=> dCMP + Diphosphate (R01668, EC 3.6.1.12). Catalysed by dCTP diphosphatase: PX653_25255.
* dCMP => Deoxycytidine. dCMP + H2O <=> Deoxycytidine + Orthophosphate (R01664, EC 3.1.3.5, 3.1.3.89). Catalysed by 5'-nucleotidase: PX653_15550; 5'/3'-nucleotidase: surE; 5'-nucleotidase: PX653_04300.
* dCMP <=> dCDP. ATP + dCMP <=> ADP + dCDP (R01665, EC 2.7.4.25). Catalysed by CMP/dCMP kinase: cmk.
* 2'-Deoxy-5-hydroxymethylcytidine-5'-diphosphate => 2'-Deoxy-5-hydroxymethylcytidine-5'-triphosphate. 2'-Deoxy-5-hydroxymethylcytidine-5'-diphosphate + ATP <=> 2'-Deoxy-5-hydroxymethylcytidine-5'-triphosphate + ADP (R00139, EC 2.7.4.6). Catalysed by nucleoside-diphosphate kinase: ndk.
* Deoxycytidine => Deoxyuridine. Deoxycytidine + H2O <=> Deoxyuridine + Ammonia (R02485, EC 3.5.4.5). Catalysed by cytidine deaminase: PX653_15435.
* dCTP => dUTP. dCTP + H2O <=> dUTP + Ammonia (R02325, EC 3.5.4.13). Catalysed by dCTP deaminase: dcd (PX653_08100).
* Cytidine => CMP. GTP + Cytidine <=> GDP + CMP (R00517, EC 2.7.1.48). Catalysed by uridine kinase: udk.
* Cytidine => CMP. dATP + Cytidine <=> dADP + CMP (R01548). Catalysed by uridine kinase: udk.
* Cytidine => Uridine. Cytidine + H2O <=> Uridine + Ammonia (R01878, EC 3.5.4.5). Catalysed by cytidine deaminase: PX653_15435.
* Cytidine => CMP. dGTP + Cytidine <=> dGDP + CMP (R02091). Catalysed by uridine kinase: udk.
* Cytidine => CMP. dCTP + Cytidine <=> dCDP + CMP (R02371). Catalysed by uridine kinase: udk.
* Cytidine => CMP. dUTP + Cytidine <=> dUDP + CMP (R02372). Catalysed by uridine kinase: udk.
* 5-Methylcytosine => Thymine. 5-Methylcytosine + H2O <=> Thymine + Ammonia (R01411, EC 3.5.4.1). Catalysed by cytosine/creatinine deaminase: PX653_27170.
* 2',3'-Cyclic UMP => 3'-UMP. 2',3'-Cyclic UMP + H2O <=> 3'-UMP (R03538, EC 3.1.4.16). Catalysed by 2',3'-cyclic-nucleotide 2'-phosphodiesterase / 3'-nucleotidase: PX653_00490, PX653_08215.
* 3'-UMP => Uridine. 3'-UMP + H2O <=> Uridine + Orthophosphate (R01877, EC 3.1.3.6). Catalysed by 2',3'-cyclic-nucleotide 2'-phosphodiesterase / 3'-nucleotidase: PX653_00490, PX653_08215; 5'/3'-nucleotidase: surE.
* 2',3'-Cyclic CMP => 3'-CMP. 2',3'-Cyclic CMP + H2O <=> 3'-CMP (R03929, EC 3.1.4.16). Catalysed by 2',3'-cyclic-nucleotide 2'-phosphodiesterase / 3'-nucleotidase: PX653_00490, PX653_08215.
* 3'-CMP => Cytidine. 3'-CMP + H2O <=> Cytidine + Orthophosphate (R02370, EC 3.1.3.6). Catalysed by 2',3'-cyclic-nucleotide 2'-phosphodiesterase / 3'-nucleotidase: PX653_00490, PX653_08215; 5'/3'-nucleotidase: surE.

[Modules complete in this genome]
* Pyrimidine degradation, uracil => beta-alanine, thymine => 3-aminoisobutanoate (M00046)
* Pyrimidine ribonucleotide biosynthesis, UMP => UDP/UTP,CDP/CTP (M00052)
* Deoxyribonucleotide biosynthesis, ADP/GDP/CDP/UDP => dATP/dGTP/dCTP/dUTP (M00053)
* Pyrimidine deoxyribonucleotide biosynthesis, UDP => dTTP (M00938)
